# alpha-Linolenic acid metabolism - Glaciimonas sp. PAMC28666
KEGG pathway glc00592
Organism: Glaciimonas sp. PAMC28666 (Prokaryotes > Bacteria > Betaproteobacteria > Glaciimonas)
The steps and any description are KEGG's general ones. This genome's genes are matched to them by orthology.
Class: Metabolism > Lipid metabolism

## Reactions
- 3-Oxo-OPC8-CoA => OPC6-CoA. OPC6-CoA + Acetyl-CoA <=> CoA + 3-Oxo-OPC8-CoA (R07891, EC 2.3.1.16). Catalysed by acetyl-CoA acyltransferase: JQN73_06080.
- 3-Oxo-OPC6-CoA => OPC4-CoA. OPC4-CoA + Acetyl-CoA <=> CoA + 3-Oxo-OPC6-CoA (R07895, EC 2.3.1.16). Catalysed by acetyl-CoA acyltransferase: JQN73_06080.
- 3-Oxo-OPC4-CoA => (+)-7-Isojasmonic acid CoA. (+)-7-Isojasmonic acid CoA + Acetyl-CoA <=> CoA + 3-Oxo-OPC4-CoA (R07899, EC 2.3.1.16). Catalysed by acetyl-CoA acyltransferase: JQN73_06080.
